Wolbachia endosymbiont of Drosophila melanogaster wMel
======================================================

Carbohydrate-active enzymes of this genome, by CAZy family (locus or protein name [GenBank protein]).
Taxonomy ID: 163164
Lineage: cellular organisms; Bacteria; Pseudomonadati; Pseudomonadota; Alphaproteobacteria; Rickettsiales; Anaplasmataceae; Wolbachieae; Wolbachia; unclassified Wolbachia
Glycoside Hydrolases (GH) in 1 proteins; GlycosylTransferases (GT) in 5 proteins; Carbohydrate Esterases (CE) in 1 proteins

GHnc (1): ACO16F_01950 [XRE25880.1]
GT2 (1): ACO16F_02175 [XRE25920.1]
GT4 (1): ACO16F_02990 [XRE26060.1]
GT28 (1): ACO16F_01675 (MurG) [XRE25833.1]
GT119 (2): ACO16F_02015 [XRE25890.1]; ACO16F_05420 (RodA) [XRE25385.1]
CE4 (1): ACO16F_03520 [XRE25079.1]